Benzoate degradation - Lachnoanaerobaculum umeaense
KEGG pathway lua00362
Organism: Lachnoanaerobaculum umeaense (Prokaryotes > Bacteria > Clostridia > Lachnoanaerobaculum)
Derived from the reference map by orthology, which does not show that the pathway is active here.
Class: Metabolism > Xenobiotics biodegradation and metabolism

## Reactions
(S)-3-Hydroxybutanoyl-CoA => Acetoacetyl-CoA. (S)-3-Hydroxybutanoyl-CoA + NADP+ <=> Acetoacetyl-CoA + NADPH + H+ (R01976, EC 1.1.1.157). Catalysed by 3-hydroxybutyryl-CoA dehydrogenase: D4A81_11720.
Acetoacetyl-CoA => Acetyl-CoA. 2 Acetyl-CoA <=> CoA + Acetoacetyl-CoA (R00238, EC 2.3.1.9). Catalysed by acetyl-CoA C-acetyltransferase: D4A81_11730.
Glutaconyl-1-CoA => Crotonoyl-CoA. Glutaconyl-1-CoA <=> Crotonoyl-CoA + CO2 (R03028, EC 1.3.8.6, 7.2.4.5). Catalysed by carboxybiotin decarboxylase: D4A81_07585; glutaconyl-CoA/methylmalonyl-CoA decarboxylase subunit gamma: D4A81_07590; glutaconyl-CoA/methylmalonyl-CoA decarboxylase subunit delta: D4A81_07595.
